Biosynthesis of various plant secondary metabolites - Shinella zoogloeoides
KEGG pathway szo00999
Organism: Shinella zoogloeoides (Prokaryotes > Bacteria > Alphaproteobacteria > Shinella)
Genes are placed on KEGG's reference pathway by orthology. The organism may not use every step.
Class: Metabolism > Biosynthesis of other secondary metabolites

Reactions
L-Methionine => S-Adenosyl-L-methionine. Orthophosphate + Diphosphate + S-Adenosyl-L-methionine <=> ATP + L-Methionine + H2O (R00177, EC 2.5.1.6). Catalysed by S-adenosylmethionine synthetase: metK (K8M09_00210).
cis-beta-D-Glucosyl-2-hydroxycinnamate => cis-2-Hydroxycinnamate. cis-beta-D-Glucosyl-2-hydroxycinnamate + H2O <=> cis-2-Hydroxycinnamate + D-Glucose (R04998, EC 3.2.1.21). Catalysed by beta-glucosidase: K8M09_14090.
3-Dehydroshikimate => 3,5-Dehydroshikimate. 3-Dehydroshikimate + NADP+ <=> 3,5-Dehydroshikimate + NADPH + H+ (R12885, EC 1.1.1.25). Catalysed by shikimate dehydrogenase: K8M09_17310.
